Organism: Mus musculus (translated from human by orthology)

Regulation collected from pathway and interaction resources:
- Map3k2 activates [this gene product] [CA1, Cui2007, Wang; PMID 10818102]

Target: Prok2
Identifier: Q9QXU7
Protein name: Prokineticin-2